Organism: Exilibacterium tricleocarpae. Proteins placed by automatic annotation (unreviewed entries).

Member. Genes: hypF (FKG94_15315, A0A545TFG8)
  C-terminal L-cysteinyl-[HypE protein] + carbamoyl phosphate + ATP + H2O = C-terminal S-carboxamide-L-cysteinyl-[HypE protein] + AMP + phosphate + diphosphate + H(+) [RHEA:55636]

Pathway: [NiFe] hydrogenase maturation (protein modification) in Exilibacterium tricleocarpae.
